L-threonine degradation via oxydo-reductase pathway in Aquiflexum balticum DSM 16537

Class: Amino-acid degradation. Proteins placed by automatic annotation (unreviewed entries).

Sub-pathway: glycine from L-threonine
Step 2 of 2: glycine C-acetyltransferase (EC 2.3.1.29). Genes: kbl (SAMN00777080_5056, A0A1W2HC84)
  glycine + acetyl-CoA = (2S)-2-amino-3-oxobutanoate + CoA [RHEA:20736]
